Organism: Pseudomonas multiresinivorans. Proteins placed by automatic annotation (unreviewed entries).

Member: starch synthase (EC 2.4.1.21). Genes: glgA (G4G71_15570, A0A7Z3GR31)
  [(1->4)-alpha-D-glucosyl](n) + ADP-alpha-D-glucose = [(1->4)-alpha-D-glucosyl](n+1) + ADP + H(+) [RHEA:18189]
Other members. Genes: glgB (G4G71_15620, A0A7Z3BLV3)

Pathway: glycogen biosynthesis (glycan biosynthesis) in Pseudomonas multiresinivorans.
